Thiamine biosynthesis in Geotalea uraniireducens Rf4

Genome GCF_000016745.1 (Thermodesulfobacteriota); 7 of 11 orthologous groups present.

- ThiC, 4-amino-2-methyl-5-hydroxymethylpyrimidine (HMP) synthase ThiC (COG0422; EC 4.1.99.17): GURA_RS19610 (WP_011940648.1, 435 aa), GURA_RS21270 (WP_011940957.1, 435 aa)
- ThiD, Hydroxymethylpyrimidine/phosphomethylpyrimidine kinase (COG0351; EC 2.7.1.49;EC 2.7.4.7): GURA_RS19605 (WP_011940647.1, 497 aa)
- ThiS, Sulfur carrier protein ThiS (COG2104): GURA_RS18635 (WP_011940465.1, 67 aa), GURA_RS20070 (WP_011940727.1, 71 aa)
- ThiE, Thiamine monophosphate synthase (COG0352; EC 2.5.1.3): GURA_RS18645 (WP_011940467.1, 220 aa), GURA_RS19605 (WP_011940647.1, 497 aa)
- ThiG, Thiazole synthase ThiGH, ThiG subunit (COG2022; EC 2.8.1.10): GURA_RS18640 (WP_011940466.1, 260 aa)
- ThiH, 2-iminoacetate synthase ThiH (COG1060; EC 4.1.99.19): GURA_RS21785 (WP_011941057.1, 360 aa), GURA_RS21790 (WP_083764992.1, 354 aa)
- ThiL, Thiamine monophosphate kinase (COG0611; EC 2.7.4.16): GURA_RS03530 (WP_011937628.1, 327 aa)
Not found in this genome: ThiI (COG0301), ThiM (COG2145), ThiN (COG1564), ThiR (COG1992)
